Organism: Zea mays
Source: MapMan bin assignment (MapMan store resource 537)

Genes assigned to this bin (10):
- LOC100501309 (uncharacterized LOC100501309)
- LOC103649567 (uncharacterized LOC103649567)
- LOC100194363 (Histone-lysine N-methyltransferase ATXR3)
- Zm00001d008941
- LOC103655280 (histone-lysine N-methyltransferase ATXR3)
- LOC103653034 (histone-lysine N-methyltransferase ATXR3)
- Zm00001d044020
- LOC103636508 (histone-lysine N-methyltransferase ATXR3)
- LOC103642258 (histone-lysine N-methyltransferase ATXR7)
- LOC100383419 (uncharacterized LOC100383419)

MapMan bin: Chromatin organisation > post-translational histone modification > histone methylation > lysine methylation > class-III histone methyltransferase (Trx)
Identifier: 12.3.1.1.4
Parent bin: Chromatin organisation > post-translational histone modification > histone methylation > lysine methylation
